# Protein homeostasis > proteolysis > serine-type peptidase activities > S8-class protease (subtilisin) families > protease (SBT6.2)

Organism: Capsicum annuum
Source: MapMan bin assignment (PLAZA 5.0)

Genes assigned to this bin (1):
- CAN.G307.24

Identifier: 19.4.2.1.7
Parent bin: Protein homeostasis > proteolysis > serine-type peptidase activities > S8-class protease (subtilisin) families
